Organism: Microbacterium aurum. Proteins placed by automatic annotation (unreviewed entries).

Member: phosphatidylglycerol--prolipoprotein diacylglyceryl transferase (EC 2.5.1.145). Genes: lgt (BOH66_00245, A0A1P8U475), lgt (BOH66_10245, A0A1P8U924), lgt (BOH66_03310, A0A1P8UC65)
  L-cysteinyl-[prolipoprotein] + a 1,2-diacyl-sn-glycero-3-phospho-(1'-sn-glycerol) = an S-1,2-diacyl-sn-glyceryl-L-cysteinyl-[prolipoprotein] + sn-glycerol 1-phosphate + H(+) [RHEA:56712]

Pathway: lipoprotein biosynthesis (diacylglyceryl transfer) (protein modification) in Microbacterium aurum.
